Organism: Lonicera japonica
Source: MapMan bin assignment (PLAZA 5.0)

Genes assigned to this bin (1):
- Lj8C56G4

MapMan bin: Redox homeostasis > enzymatic reactive oxygen scavenging > superoxide dismutase activities > manganese superoxide dismutase (MSD)
Identifier: 10.2.1.2
Parent bin: Redox homeostasis > enzymatic reactive oxygen scavenging > superoxide dismutase activities
